Motor proteins - Baudoinia panamericana
KEGG pathway bcom04814
Organism: Baudoinia panamericana (Eukaryotes > Fungi > Ascomycetes > Dothideomycetes)
The steps and any description are KEGG's general ones. This genome's genes are matched to them by orthology.
Only part of this genome's gene assignments is listed here.
Class: Cellular Processes > Cell motility

[Genes]
  BAUCODRAFT_59330: hypothetical protein [K04648]
  BAUCODRAFT_34133: hypothetical protein [K07374]
  BAUCODRAFT_29275: hypothetical protein [K07375]
  BAUCODRAFT_33821: hypothetical protein [K10355]
  BAUCODRAFT_73113: hypothetical protein [K10356]
  BAUCODRAFT_32899: hypothetical protein [K10357]
  BAUCODRAFT_30169: hypothetical protein [K10364]
  BAUCODRAFT_123626: hypothetical protein [K10365]
  BAUCODRAFT_395081: hypothetical protein [K10389]
  BAUCODRAFT_37228: hypothetical protein [K10392]
  BAUCODRAFT_28874: hypothetical protein [K10396; EC 5.6.1.3]
  BAUCODRAFT_35587: hypothetical protein [K10398]
  BAUCODRAFT_119290: hypothetical protein [K10401]
  BAUCODRAFT_65749: hypothetical protein [K10405; EC 5.6.1.4]
  BAUCODRAFT_126763: hypothetical protein [K10413]
  BAUCODRAFT_239489: hypothetical protein [K10415]
  BAUCODRAFT_124818: hypothetical protein [K10416]
  BAUCODRAFT_31446: hypothetical protein [K10418]
  BAUCODRAFT_124008: hypothetical protein [K10419]
  BAUCODRAFT_61838: hypothetical protein [K10426]
  BAUCODRAFT_120151: hypothetical protein [K10427]
  BAUCODRAFT_56871: hypothetical protein [K11498]
  BAUCODRAFT_50372: hypothetical protein [K16536]
  BAUCODRAFT_277172: hypothetical protein [K16575]
  BAUCODRAFT_152564: hypothetical protein [K17945]
